Menaquinone biosynthesis in Legionella longbeachae NSW150

Class: Quinol/quinone metabolism. Proteins placed by automatic annotation (unreviewed entries).

Sub-pathway: menaquinol from 1,4-dihydroxy-2-naphthoate
Step 2 of 2: demethylmenaquinone methyltransferase (EC 2.1.1.163); 2-methoxy-6-polyprenyl-1,4-benzoquinol methylase (EC 2.1.1.201). Genes: ubiE (LLO_0145, D3HNK9)
  a 2-demethylmenaquinol + S-adenosyl-L-methionine = a menaquinol + S-adenosyl-L-homocysteine + H(+) [RHEA:42640]
  a 2-methoxy-6-(all-trans-polyprenyl)benzene-1,4-diol + S-adenosyl-L-methionine = a 5-methoxy-2-methyl-3-(all-trans-polyprenyl)benzene-1,4-diol + S-adenosyl-L-homocysteine + H(+) [RHEA:28286]
